One subsystem of EMBL GEMs Pasteurella bettyae CCUG 2042, a genome-scale metabolic model of Pasteurella bettyae CCUG 2042: 35 reactions and 30 genes.
The model file names no subsystems; reactions are grouped by the subsystem or pathway that their identifiers have in BiGG, VMH, KEGG or MetaCyc, so a group may be only a fragment of its pathway.

- Calcium [cytosol] + Sodium [periplasm] <-> Sodium [cytosol] + Calcium [periplasm]. Calcium / sodium antiporter (1:1), encoded by WP_005759710.1.
- H+ [cytosol] + 2 Chloride [periplasm] -> 2 Chloride [cytosol] + H+ [periplasm]. Chloride transport out via proton antiport (2:1) (periplasm), no gene assigned.
- 4 Cu+ + 4 H+ + O2 -> 4 Cu2+ + 2 H2O in the periplasm. Cuprous Oxidase (Cu+1) (EC 1.16.3), encoded by WP_005758708.1.
- ATP [cytosol] + H2O [cytosol] + Fe-enterobactin [periplasm] -> ADP [cytosol] + Fe-enterobactin [cytosol] + H+ [cytosol] + Phosphate [cytosol]. Fe-enterobactin transport via ABC system (periplasm) (EC 3.6.3.34), no gene assigned.
- FADH2 + 2 Fe-enterobactin -> 2 Enterochelin + FAD + 2 Fe2+ + 2 H+ in the cytosol. Fe-enterobactin reduction (Fe(III)-unloading), no gene assigned.
- Fe2+ [cytosol] + H+ [periplasm] -> H+ [cytosol] + Fe2+ [periplasm]. Iron (Fe+2) transport out via proton antiport (periplasm), encoded by WP_005761695.1.
- ATP [cytosol] + H2O [cytosol] + Fe2+ [periplasm] -> ADP [cytosol] + Fe2+ [cytosol] + H+ [cytosol] + Phosphate [cytosol]. Iron (II) transport via ABC system (periplasm), encoded by WP_005761774.1.
- 4 Fe2+ + 4 H+ + O2 -> 4 Fe3+ + 2 H2O in the periplasm. Ferroxidase (EC 1.16.3.1), encoded by WP_005758708.1.
- Enterochelin [periplasm] + H+ [periplasm] -> H+ [cytosol] + Enterochelin [extracellular space]. Enterochelin transport (secretion periplasm), encoded by WP_005761538.1.
- Magnesium [periplasm] -> Magnesium [cytosol]. Magnesium (+2) transport in via diffusion, encoded by WP_005758638.1.
- ATP [cytosol] + H2O [cytosol] + Magnesium [periplasm] -> ADP [cytosol] + H+ [cytosol] + Magnesium [cytosol] + Phosphate [cytosol]. Magnesium (Mg+2) ABC transporter (ubtake, periplasm) (EC 3.6.3.2), encoded by WP_005760915.1.
- ATP [cytosol] + H2O [cytosol] + Molybdate [periplasm] -> ADP [cytosol] + H+ [cytosol] + Molybdate [cytosol] + Phosphate [cytosol]. Molybdate transport via ABC system (periplasm) (EC 3.6.3.29), encoded by WP_005760740.1 and WP_005761043.1 and WP_005761075.1.
- Nitrous oxide [periplasm] <-> Nitrous oxide [cytosol]. Nitrious oxide transport (diffusion), spontaneous (no gene).
- 2 Sodium [cytosol] + 3 H+ [periplasm] -> 3 H+ [cytosol] + 2 Sodium [periplasm]. Sodium proton antiporter (H:NA is 1.5) (periplasm), encoded by WP_005758385.1.
- Sodium [cytosol] + 2 H+ [periplasm] -> 2 H+ [cytosol] + Sodium [periplasm]. Sodium proton antiporter (H:NA is 2) (periplasm), encoded by WP_040596267.1.
- Sodium [cytosol] + H+ [periplasm] -> H+ [cytosol] + Sodium [periplasm]. Sodium transport out via proton antiport (cytoplasm to periplasm), encoded by WP_005758829.1 or WP_005761167.1.
- Ammonium [periplasm] <-> Ammonium [cytosol]. Ammonia reversible transport (periplasm), spontaneous (no gene).
- O2 [periplasm] <-> O2 [cytosol]. O2 transport via diffusion (periplasm), spontaneous (no gene).
- ATP [cytosol] + H2O [cytosol] + Phosphate [periplasm] -> ADP [cytosol] + H+ [cytosol] + 2 Phosphate [cytosol]. Phosphate transport via ABC system (uptake, periplasm) (EC 3.6.3.27), encoded by WP_005761444.1 and WP_005761538.1 and WP_005761575.1 and WP_005761613.1.
- H+ [periplasm] + Sulfate [periplasm] -> H+ [cytosol] + Sulfate [cytosol]. Sulfate transport in via proton symport (periplasm to cytoplasm), encoded by WP_005758731.1.
- ATP [cytosol] + H2O [cytosol] + Sulfate [periplasm] -> ADP [cytosol] + H+ [cytosol] + Phosphate [cytosol] + Sulfate [cytosol]. Sulfate transport via ABC system (periplasm) (EC 3.6.3.25), encoded by WP_005760740.1 and WP_005761043.1 and WP_005761075.1.
- ATP [cytosol] + H2O [cytosol] + Thiosulfate [periplasm] -> ADP [cytosol] + H+ [cytosol] + Phosphate [cytosol] + Thiosulfate [cytosol]. Thiosulfate transport via ABC system (periplasm) (EC 3.6.3.25), no gene assigned.
- Cadmium [cytosol] + H+ [periplasm] -> H+ [cytosol] + Cadmium [periplasm]. Cadmium (Cd+2) transport out via proton antiport (periplasm), encoded by WP_005761695.1.
- Cadmium [periplasm] -> Cadmium [cytosol]. Cadmium (+2) transport in via permease (no H+), no gene assigned.
- Co2+ [cytosol] + H+ [periplasm] -> H+ [cytosol] + Co2+ [periplasm]. Cobalt (Co+2) transport out via proton antiport (periplasm), encoded by WP_005761695.1.
- Co2+ [periplasm] -> Co2+ [cytosol]. Cobalt transport in via permease (no H+), encoded by WP_005758638.1.
- H+ [periplasm] + Potassium [periplasm] -> H+ [cytosol] + Potassium [cytosol]. Potassium transport in via proton symport (periplasm), encoded by WP_005761121.1 or (WP_005760095.1 and WP_005761121.1) or (WP_005761121.1 and WP_040596275.1) or (WP_005760095.1 and WP_005761121.1 and WP_040596275.1).
- Potassium [cytosol] + H+ [periplasm] -> H+ [cytosol] + Potassium [periplasm]. Potassium transport out via proton antiport (periplasm), encoded by WP_005758829.1 or WP_005761161.1.
- Mn2+ [cytosol] + H+ [periplasm] -> H+ [cytosol] + Mn2+ [periplasm]. Manganese (Mn+2) transport out via proton antiport (periplasm), encoded by WP_005761695.1.
- Mn2+ [periplasm] -> Mn2+ [cytosol]. Manganese transport in via permease (no H+), no gene assigned.
- Nickel [cytosol] + H+ [periplasm] -> H+ [cytosol] + Nickel [periplasm]. Nickle (Ni+2) transport out via proton antiport (periplasm), encoded by WP_005761695.1.
- Nickel [periplasm] -> Nickel [cytosol]. Nickel (+2) transport in via permease (no H+), encoded by WP_005758638.1.
- ATP [cytosol] + H2O [cytosol] + Nickel [periplasm] -> ADP [cytosol] + H+ [cytosol] + Nickel [cytosol] + Phosphate [cytosol]. Nickel transport via ABC system (uptake, periplasm) (EC 3.6.3.24), encoded by WP_005759782.1 and WP_005759813.1 and WP_005759825.1 and WP_005759843.1 and WP_005759846.1.
- Zinc [cytosol] + H+ [periplasm] -> H+ [cytosol] + Zinc [periplasm]. Zinc (Zn+2) transport out via proton antiport (periplasm), encoded by WP_005761695.1.
- ATP [cytosol] + H2O [cytosol] + Zinc [periplasm] -> ADP [cytosol] + H+ [cytosol] + Phosphate [cytosol] + Zinc [cytosol]. Zinc (Zn+2) transport via ABC system (periplasm) (EC 3.6.3.5), encoded by WP_005760012.1 and WP_005760036.1 and WP_005761423.1.

Genes: WP_005759710.1, WP_005761695.1, WP_005758638.1, WP_005758708.1, WP_005761774.1, WP_005761538.1, WP_005761121.1, WP_005760095.1, WP_040596275.1, WP_005758829.1, WP_005761161.1, WP_005760915.1, WP_005760740.1, WP_005761043.1, WP_005761075.1, WP_005758385.1, WP_040596267.1, WP_005761167.1, WP_005759782.1, WP_005759813.1, WP_005759825.1, WP_005759843.1, WP_005759846.1, WP_005761444.1, WP_005761575.1, WP_005761613.1, WP_005758731.1, WP_005760012.1, WP_005760036.1, WP_005761423.1

Subsystem: Inorganic Ion Transport and Metabolism